Pathway: Chlorocyclohexane and chlorobenzene degradation - Xylophilus sp. GOD-11R
KEGG pathway xyg00361
Organism: Xylophilus sp. GOD-11R (Prokaryotes > Bacteria > Betaproteobacteria > Xylophilus)
Projected from a reference pathway through KEGG orthologs, so not all of it need apply to this organism.
Class: Metabolism > Xenobiotics biodegradation and metabolism

[Reactions]
  2,5-Dichloro-carboxymethylenebut-2-en-4-olide => 2,5-Dichloro-4-oxohex-2-enedioate. 2,5-Dichloro-carboxymethylenebut-2-en-4-olide + H2O <=> 2,5-Dichloro-4-oxohex-2-enedioate (R06835, EC 3.1.1.45). Catalysed by carboxymethylenebutenolidase: R9X41_22140, R9X41_06900, R9X41_06955, R9X41_07175.
  Chloroacetic acid => Glycolate. Chloroacetic acid + H2O <=> Glycolate + Hydrochloric acid (R05287, EC 3.8.1.2, 3.8.1.3). Catalysed by 2-haloacid dehalogenase: R9X41_09970; haloacetate dehalogenase: R9X41_06600, R9X41_11240.
  cis-2-Chloro-4-carboxymethylenebut-2-en-1,4-olide => 2-Chloromaleylacetate. cis-2-Chloro-4-carboxymethylenebut-2-en-1,4-olide + H2O <=> 2-Chloromaleylacetate (R05511, EC 3.1.1.45). Catalysed by carboxymethylenebutenolidase: R9X41_22140, R9X41_06900, R9X41_06955, R9X41_07175.
  trans-4-Carboxymethylenebut-2-en-4-olide => 2-Maleylacetate. trans-4-Carboxymethylenebut-2-en-4-olide + H2O <=> 2-Maleylacetate (R06838, EC 3.1.1.45). Catalysed by carboxymethylenebutenolidase: R9X41_22140, R9X41_06900, R9X41_06955, R9X41_07175.
  cis-4-Carboxymethylenebut-2-en-4-olide => 2-Maleylacetate. cis-4-Carboxymethylenebut-2-en-4-olide + H2O <=> 2-Maleylacetate (R03893, EC 3.1.1.45). Catalysed by carboxymethylenebutenolidase: R9X41_22140, R9X41_06900, R9X41_06955, R9X41_07175.
  Protoanemonin => cis-Acetylacrylate. Protoanemonin + H2O <=> cis-Acetylacrylate (R05510, EC 3.1.1.45). Catalysed by carboxymethylenebutenolidase: R9X41_22140, R9X41_06900, R9X41_06955, R9X41_07175.
  2,3,5-Trichlorodienelactone => 2,3,5-Trichloromaleylacetate. 2,3,5-Trichlorodienelactone + H2O <=> 2,3,5-Trichloromaleylacetate (R09136, EC 3.1.1.45). Catalysed by carboxymethylenebutenolidase: R9X41_22140, R9X41_06900, R9X41_06955, R9X41_07175.
